Arachidonic acid metabolism - Salinimonas iocasae
KEGG pathway salk00590
Organism: Salinimonas iocasae (Prokaryotes > Bacteria > other Gammaproteobacteria > Salinimonas)
Genes are placed on KEGG's reference pathway by orthology. The organism may not use every step.
Class: Metabolism > Lipid metabolism

[Reactions]
* Phosphatidylcholine <=> Arachidonate. Phosphatidylcholine + H2O <=> 1-Acyl-sn-glycero-3-phosphocholine + Arachidonate (R01317, EC 3.1.1.4). Catalysed by phospholipase A1/A2: FBQ74_05545.
* Leukotriene A4 => Leukotriene B4. Leukotriene A4 + H2O <=> Leukotriene B4 (R03057, EC 3.3.2.6). Catalysed by leukotriene-A4 hydrolase: FBQ74_10020.
